One subsystem of EMBL GEMs Knoellia sinensis KCTC 19936, a genome-scale metabolic model of Knoellia sinensis KCTC 19936: 28 reactions and 19 genes.
The model file names no subsystems; reactions are grouped by the subsystem or pathway that their identifiers have in BiGG, VMH, KEGG or MetaCyc, so a group may be only a fragment of its pathway.

1. Acetaldehyde reversible transport
   Acetaldehyde [extracellular space] <=> Acetaldehyde [cytosol]
   Genes: none (spontaneous)

2. D arabinose reversible transport
   D Arabinose [extracellular space] <=> D Arabinose [cytosol]

3. L arganine reversible transport via proton symport
   L-Arginine [extracellular space] + H+ [extracellular space] => L-Arginine [cytosol] + H+ [cytosol]
   Genes: WP_035912620.1

4. ARGtiDF
   L-Arginine [extracellular space] <=> L-Arginine [cytosol]
   Genes: WP_035915588.1

5. Benzoate transport (diffusion)
   Benzoate [extracellular space] <=> Benzoate [cytosol]
   Genes: none (spontaneous)

6. Choline transport via proton symport
   Choline [extracellular space] + H+ [extracellular space] <=> Choline [cytosol] + H+ [cytosol]

7. CO2 transporter via diffusion
   CO2 [extracellular space] <=> CO2 [cytosol]
   Genes: none (spontaneous)

8. D lactate transport via proton symport
   H+ [extracellular space] + D-Lactate [extracellular space] <=> H+ [cytosol] + D-Lactate [cytosol]

9. Deoxyribose transport via ABC system
   ATP [cytosol] + H2O [cytosol] + Deoxyribose [extracellular space] => ADP [cytosol] + H+ [cytosol] + Phosphate [cytosol] + Deoxyribose [cytosol]

10. Glyceraldehyde facilitated diffusion
   D-Glyceraldehyde [extracellular space] <=> D-Glyceraldehyde [cytosol]
   Genes: WP_035918403.1

11. Glycerol transport via channel
   Glycerol [cytosol] <=> Glycerol [extracellular space]
   Genes: WP_035918403.1 or WP_084072234.1

12. Guanine reversible transport via proton symport
   Guanine [extracellular space] + H+ [extracellular space] => Guanine [cytosol] + H+ [cytosol]
   Genes: WP_035918337.1

13. H2O transport via diffusion
   H2O [extracellular space] <=> H2O [cytosol]
   Genes: WP_052109708.1 (can also be spontaneous)

14. H2St
   Hydrogen sulfide [extracellular space] <=> Hydrogen sulfide [cytosol]
   Genes: none (spontaneous)

15. Hypoxanthine reversible transport via proton symport
   H+ [extracellular space] + Hypoxanthine [extracellular space] => H+ [cytosol] + Hypoxanthine [cytosol]
   Genes: WP_035918337.1

16. Potassium reversible transport  via proton symport
   H+ [extracellular space] + Potassium [extracellular space] => H+ [cytosol] + Potassium [cytosol]
   Genes: WP_035913888.1

17. Lactose transport via proton symport
   H+ [extracellular space] + Lactose [extracellular space] <=> H+ [cytosol] + Lactose [cytosol]
   Genes: WP_035918346.1

18. LYStiDF
   L-Lysine [extracellular space] <=> L-Lysine [cytosol]
   Genes: WP_035915588.1

19. Sodium proton antiporter  HNA is 11
   Sodium [cytosol] + H+ [extracellular space] => H+ [cytosol] + Sodium [extracellular space]
   Genes: WP_035916503.1 or WP_035917905.1 or WP_035917909.1 or WP_035917911.1 or WP_035918742.1 or WP_084072265.1

20. Ammonia reversible transport
   Ammonium [extracellular space] <=> Ammonium [cytosol]
   Genes: WP_035916689.1 (can also be spontaneous)

21. O2 transport  diffusion
   O2 [extracellular space] <=> O2 [cytosol]
   Genes: none (spontaneous)

22. Ornithine transport via diffusion
   Ornithine [extracellular space] <=> Ornithine [cytosol]
   Genes: WP_035915588.1

23. Pantothenate reversible transport via proton symport
   H+ [extracellular space] + (R)-Pantothenate [extracellular space] <=> H+ [cytosol] + (R)-Pantothenate [cytosol]
   Genes: WP_035916484.1

24. L proline reversible transport via proton symport
   H+ [extracellular space] + L-Proline [extracellular space] <=> H+ [cytosol] + L-Proline [cytosol]
   Genes: WP_035913156.1 or WP_052109943.1

25. Pyridoxine transport via diffusion
   Pyridoxine [extracellular space] <=> Pyridoxine [cytosol]

26. Spermidine transport out via proton antiport
   Spermidine [cytosol] + H+ [extracellular space] => H+ [cytosol] + Spermidine [extracellular space]
   Genes: WP_035912801.1

27. Thiamine transport in via proton symport
   H+ [extracellular space] + Thiamin [extracellular space] => H+ [cytosol] + Thiamin [cytosol]

28. Urea transport via facilitate diffusion
   Urea [extracellular space] <=> Urea [cytosol]
   Genes: WP_035918403.1

Genes: WP_035912620.1, WP_035915588.1, WP_035918403.1, WP_084072234.1, WP_035918337.1, WP_052109708.1, WP_035913888.1, WP_035918346.1, WP_035916503.1, WP_035917905.1, WP_035917909.1, WP_035917911.1, WP_035918742.1, WP_084072265.1, WP_035916689.1, WP_035916484.1, WP_035913156.1, WP_052109943.1, WP_035912801.1

Subsystem: Transport, extracellular